One subsystem of EMBL GEMs Streptomyces katrae S3, a genome-scale metabolic model of Streptomyces katrae S3: 32 reactions and 22 genes.
The model file names no subsystems; reactions are grouped by the subsystem or pathway that their identifiers have in BiGG, VMH, KEGG or MetaCyc, so a group may be only a fragment of its pathway.

reaction | equation | compartment | EC | gene rule | PMID
Arsenate reductase | Arsenate + 2 Reduced glutathione => Arsenite + Oxidized glutathione + H2O | cytosol | 1.20.4.1 | WP_079426368.1 | -
Chloride transport out via proton antiport (2:1) (periplasm) | H+ [cytosol] + 2 Chloride [periplasm] => 2 Chloride [cytosol] + H+ [periplasm] | several | - | - | -
Cuprous Oxidase (Cu+1) | 4 Cu+ + 4 H+ + O2 => 4 Cu2+ + 2 H2O | periplasm | 1.16.3 | WP_079429502.1 or WP_079431090.1 | -
Glycosyl transferase | Enterochelin + UDPglucose => H+ + UDP + Enterobactin monoglycosylated | cytosol | - | WP_079432447.1 | -
Glycosyl transferase | UDPglucose + Enterobactin monoglycosylated => H+ + UDP + Salmochelin-S4 | cytosol | - | WP_079432447.1 | -
FMNH2-dependent monooxygenase | Reduced FMN + Isethionic acid + O2 => FMN + Glycolaldehyde + H+ + H2O + Sulfite | cytosol | 1.14.14.5 | WP_079430220.1 or WP_079431888.1 | -
FMNH2-dependent monooxygenase (methanesulfonate) | Reduced FMN + Methanesulfonate + O2 => Formaldehyde + FMN + H+ + H2O + Sulfite | cytosol | 1.14.14.5 | WP_079430220.1 or WP_079431888.1 | -
FMNH2-dependent monooxygenase (ethanesulfonate) | Ethanesulfonate + Reduced FMN + O2 => Acetaldehyde + FMN + H+ + H2O + Sulfite | cytosol | - | WP_079430220.1 or WP_079431888.1 | -
FMNH2-dependent monooxygenase (butanesulfonate) | Butanesulfonate + Reduced FMN + O2 => Butanal + FMN + H+ + H2O + Sulfite | cytosol | 1.14.14.5 | WP_079430220.1 | -
FMNH2-dependent monooxygenase (sulfoacetate) | Reduced FMN + O2 + Sulfoacetate => FMN + Glyoxylate + H+ + H2O + Sulfite | cytosol | - | WP_079430220.1 | -
Iron (II) transport via ABC system (periplasm) | ATP [cytosol] + H2O [cytosol] + Fe2+ [periplasm] => ADP [cytosol] + Fe2+ [cytosol] + H+ [cytosol] + Phosphate [cytosol] | several | - | WP_079432371.1 | -
Enterochelin transport (secretion periplasm) | Enterochelin [periplasm] + H+ [periplasm] => H+ [cytosol] + Enterochelin [extracellular space] | several | - | WP_079428976.1 | -
Ferroxidase | 4 Fe2+ + 4 H+ + O2 => 4 Fe3+ + 2 H2O | periplasm | 1.16.3.1 | WP_079429502.1 or WP_079431090.1 | -
Magnesium (+2) transport in via diffusion | Magnesium [periplasm] => Magnesium [cytosol] | several | - | WP_079430388.1 | -
Magnesium (Mg+2) ABC transporter (ubtake, periplasm) | ATP [cytosol] + H2O [cytosol] + Magnesium [periplasm] => ADP [cytosol] + H+ [cytosol] + Magnesium [cytosol] + Phosphate [cytosol] | several | 3.6.3.2 | WP_079432003.1 | -
Manganese (Mn+2) transport out via proton antiport (periplasm) | Mn2+ [cytosol] + H+ [periplasm] => H+ [cytosol] + Mn2+ [periplasm] | several | - | WP_079423282.1 or WP_079427482.1 | -
Sodium proton antiporter (H:NA is 2) (periplasm) | Sodium [cytosol] + 2 H+ [periplasm] => 2 H+ [cytosol] + Sodium [periplasm] | several | - | WP_079428198.1 | -
Sodium transport out via proton antiport (cytoplasm to periplasm) | Sodium [cytosol] + H+ [periplasm] => H+ [cytosol] + Sodium [periplasm] | several | - | WP_079423855.1 or WP_079426466.1 or WP_079427713.1 | -
O2 transport via diffusion (periplasm) | O2 [periplasm] <=> O2 [cytosol] | several | - | none (spontaneous) | -
Phosphate reversible transport via symport (periplasm) | H+ [periplasm] + Phosphate [periplasm] <=> H+ [cytosol] + Phosphate [cytosol] | several | - | WP_079428972.1 | -
Salmochelin S4 transport secretion periplasm | H+ [periplasm] + Salmochelin-S4 [periplasm] => H+ [cytosol] + Salmochelin-S4 [extracellular space] | several | - | - | -
Sulfate transport via ABC system (periplasm) | ATP [cytosol] + H2O [cytosol] + Sulfate [periplasm] => ADP [cytosol] + H+ [cytosol] + Phosphate [cytosol] + Sulfate [cytosol] | several | 3.6.3.25 | - | -
Zinc (Zn+2) transport out via proton antiport (periplasm) | Zinc [cytosol] + H+ [periplasm] => H+ [cytosol] + Zinc [periplasm] | several | - | WP_079423282.1 or WP_079427482.1 | -
Cadmium (Cd+2) transport out via proton antiport (periplasm) | Cadmium [cytosol] + H+ [periplasm] => H+ [cytosol] + Cadmium [periplasm] | several | - | WP_079423282.1 or WP_079427482.1 | -
Cadmium (+2) transport in via permease (no H+) | Cadmium [periplasm] => Cadmium [cytosol] | several | - | - | -
Cobalt (Co+2) transport out via proton antiport (periplasm) | Co2+ [cytosol] + H+ [periplasm] => H+ [cytosol] + Co2+ [periplasm] | several | - | WP_079423282.1 or WP_079427482.1 | -
Cobalt transport in via permease (no H+) | Co2+ [periplasm] => Co2+ [cytosol] | several | - | WP_079430388.1 | -
Potassium transport in via proton symport (periplasm) | H+ [periplasm] + Potassium [periplasm] => H+ [cytosol] + Potassium [cytosol] | several | - | WP_079428519.1 or WP_079430189.1 | -
Potassium transport out via proton antiport (periplasm) | Potassium [cytosol] + H+ [periplasm] => H+ [cytosol] + Potassium [periplasm] | several | - | WP_079426466.1 | -
Nickle (Ni+2) transport out via proton antiport (periplasm) | Nickel [cytosol] + H+ [periplasm] => H+ [cytosol] + Nickel [periplasm] | several | - | WP_079423282.1 or WP_079427482.1 | -
Nickel (+2) transport in via permease (no H+) | Nickel [periplasm] => Nickel [cytosol] | several | - | WP_079430388.1 | -
Nickel transport via ABC system (uptake, periplasm) | ATP [cytosol] + H2O [cytosol] + Nickel [periplasm] => ADP [cytosol] + H+ [cytosol] + Nickel [cytosol] + Phosphate [cytosol] | several | 3.6.3.24 | WP_079432003.1 or (WP_079427688.1 and WP_079427690.1 and WP_079427692.1) | -

Genes: WP_079426368.1, WP_079423282.1, WP_079427482.1, WP_079430388.1, WP_079429502.1, WP_079431090.1, WP_079432447.1, WP_079430220.1, WP_079431888.1, WP_079432371.1, WP_079428976.1, WP_079428519.1, WP_079430189.1, WP_079426466.1, WP_079432003.1, WP_079428198.1, WP_079423855.1, WP_079427713.1, WP_079427688.1, WP_079427690.1, WP_079427692.1, WP_079428972.1

Subsystem: Inorganic Ion Transport and Metabolism